Pentose phosphate pathway - Pseudomonas siliginis
KEGG pathway psii00030
Organism: Pseudomonas siliginis (Prokaryotes > Bacteria > other Gammaproteobacteria > Pseudomonas)
The steps and any description are KEGG's general ones. This genome's genes are matched to them by orthology.
Only part of this genome's gene assignments is listed here.
Class: Metabolism > Carbohydrate metabolism

The pentose phosphate pathway is a process of glucose turnover that produces NADPH as reducing equivalents and pentoses as essential parts of nucleotides. There are two different phases in the pathway. One is irreversible oxidative phase in which glucose-6P is converted to ribulose-5P by oxidative decarboxylation, and NADPH is generated. The other is reversible non-oxidative phase in which phosphorylated sugars are interconverted to generate xylulose-5P, ribulose-5P, and ribose-5P. Phosphoribosyl pyrophosphate (PRPP) formed from ribose-5P is an activated compound used in the biosynthesis of histidine and purine/pyrimidine nucleotides. This pathway map also shows the Entner-Doudoroff pathway where 6-P-gluconate is dehydrated and then cleaved into pyruvate and glyceraldehyde-3P.

Pentose phosphate pathway, oxidative phase, glucose-6P => ribulose-5P (module M00006, complete in this genome):
(1) beta-D-Glucose 6-phosphate => D-Glucono-1,5-lactone 6-phosphate. beta-D-Glucose 6-phosphate + NADP+ <=> D-Glucono-1,5-lactone 6-phosphate + NADPH + H+ (R02736, EC 1.1.1.363, 1.1.1.49). Catalysed by glucose-6-phosphate 1-dehydrogenase: zwf (NF676_13700), zwf (NF676_20705). Alternatively: beta-D-Glucose 6-phosphate + NAD+ <=> D-Glucono-1,5-lactone 6-phosphate + NADH + H+ (R10907, EC 1.1.1.363). Catalysed by glucose-6-phosphate 1-dehydrogenase: zwf.
(2) D-Glucono-1,5-lactone 6-phosphate => 6-Phospho-D-gluconate. D-Glucono-1,5-lactone 6-phosphate + H2O <=> 6-Phospho-D-gluconate (R02035, EC 3.1.1.31). Catalysed by 6-phosphogluconolactonase: pgl (NF676_20700); 6-phosphogluconolactonase: NF676_14170.
(3) 6-Phospho-D-gluconate => D-Ribulose 5-phosphate. 6-Phospho-D-gluconate + NADP+ <=> D-Ribulose 5-phosphate + CO2 + NADPH + H+ (R01528, EC 1.1.1.44). Catalysed by 6-phosphogluconate dehydrogenase: gnd (NF676_13695). Alternatively: 6-Phospho-D-gluconate + NAD+ <=> D-Ribulose 5-phosphate + CO2 + NADH + H+ (R10221, EC 1.1.1.343). Catalysed by 6-phosphogluconate dehydrogenase: gnd.

Pentose phosphate pathway, non-oxidative phase, fructose-6P => ribose-5P (module M00007, complete in this genome):
(1) D-Fructose 6-phosphate + D-Glyceraldehyde 3-phosphate <=> D-Erythrose 4-phosphate + D-Xylulose 5-phosphate. Reaction R01067.
(2) D-Erythrose 4-phosphate + D-Fructose 6-phosphate <=> Sedoheptulose 7-phosphate + D-Glyceraldehyde 3-phosphate. Sedoheptulose 7-phosphate + D-Glyceraldehyde 3-phosphate <=> D-Erythrose 4-phosphate + D-Fructose 6-phosphate (R08575, EC 2.2.1.2). Catalysed by transaldolase: tal (NF676_18305).
(3) Sedoheptulose 7-phosphate + D-Glyceraldehyde 3-phosphate <=> D-Ribose 5-phosphate + D-Xylulose 5-phosphate. Reaction R01641.
(4) D-Xylulose 5-phosphate <=> D-Ribulose 5-phosphate. D-Ribulose 5-phosphate <=> D-Xylulose 5-phosphate (R01529, EC 5.1.3.1). Catalysed by ribulose-phosphate 3-epimerase: rpe (NF676_24535).
(5) D-Ribulose 5-phosphate <=> D-Ribose 5-phosphate. D-Ribose 5-phosphate <=> D-Ribulose 5-phosphate (R01056, EC 5.3.1.6). Catalysed by ribose 5-phosphate isomerase A: rpiA (NF676_25795).

Pentose phosphate pathway (Pentose phosphate cycle) (module M00004, partly present):
(1) beta-D-Glucose 6-phosphate => D-Glucono-1,5-lactone 6-phosphate. Reaction R02736 (zwf), as in step 1 of module M00006. Alternatively: Reaction R10907 (zwf), as in step 1 of module M00006.
(2) D-Glucono-1,5-lactone 6-phosphate => 6-Phospho-D-gluconate. Reaction R02035 (pgl, NF676_14170), as in step 2 of module M00006.
(3) 6-Phospho-D-gluconate => D-Ribulose 5-phosphate. Reaction R01528 (gnd), as in step 3 of module M00006. Alternatively: Reaction R10221 (gnd), as in step 3 of module M00006.
(4) D-Ribulose 5-phosphate <=> D-Xylulose 5-phosphate. Reaction R01529 (rpe), as in step 4 of module M00007.
(5) From the product of step 3: D-Ribulose 5-phosphate <=> D-Ribose 5-phosphate. Reaction R01056 (rpiA), as in step 5 of module M00007.
(6) D-Ribose 5-phosphate + D-Xylulose 5-phosphate <=> Sedoheptulose 7-phosphate + D-Glyceraldehyde 3-phosphate. Reaction R01641.
(7) Sedoheptulose 7-phosphate + D-Glyceraldehyde 3-phosphate <=> D-Erythrose 4-phosphate + D-Fructose 6-phosphate. Reaction R08575 (tal), as in step 2 of module M00007.
(8) D-Erythrose 4-phosphate + D-Xylulose 5-phosphate <=> D-Fructose 6-phosphate + D-Glyceraldehyde 3-phosphate. Reaction R01067.
(9) D-Fructose 6-phosphate <=> alpha-D-Glucose 6-phosphate. alpha-D-Glucose 6-phosphate <=> D-Fructose 6-phosphate (R13199, EC 5.3.1.9). Catalysed by glucose-6-phosphate isomerase: pgi (NF676_22995).
(10) alpha-D-Glucose 6-phosphate <=> beta-D-Glucose 6-phosphate (R02739, EC 5.3.1.9). Catalysed by glucose-6-phosphate isomerase: pgi.

Further reactions:
* D-Fructose 1,6-bisphosphate <=> D-Glyceraldehyde 3-phosphate. D-Fructose 1,6-bisphosphate <=> Glycerone phosphate + D-Glyceraldehyde 3-phosphate (R01068, EC 4.1.2.13). Catalysed by fructose-bisphosphate aldolase, class II: fba (NF676_25200).
* 6-Phospho-D-gluconate => 2-Dehydro-3-deoxy-6-phospho-D-gluconate. 6-Phospho-D-gluconate <=> 2-Dehydro-3-deoxy-6-phospho-D-gluconate + H2O (R02036, EC 4.2.1.12). Catalysed by phosphogluconate dehydratase: edd (NF676_20765).
* D-Fructose 1,6-bisphosphate => D-Fructose 6-phosphate. D-Fructose 1,6-bisphosphate + H2O <=> D-Fructose 6-phosphate + Orthophosphate (R00762, EC 3.1.3.11). Catalysed by fructose-1,6-bisphosphatase I: NF676_02455.
* alpha-D-Glucose 6-phosphate <=> beta-D-Fructose 6-phosphate (R02740, EC 5.3.1.9). Catalysed by glucose-6-phosphate isomerase: pgi.
* 2-Keto-D-gluconic acid => 6-Phospho-2-dehydro-D-gluconate. ATP + 2-Keto-D-gluconic acid <=> ADP + 6-Phospho-2-dehydro-D-gluconate (R02658, EC 2.7.1.13). Catalysed by dehydrogluconokinase: NF676_14845.
* D-Ribose <=> D-Ribose 5-phosphate. ATP + D-Ribose <=> ADP + D-Ribose 5-phosphate (R01051, EC 2.7.1.15). Catalysed by ribokinase: rbsK (NF676_10325).
* alpha-D-Ribose 1-phosphate <=> D-Ribose 5-phosphate (R01057, EC 5.4.2.2). Catalysed by phosphoglucomutase: pgm (NF676_14540).
* 2-Amino-2-deoxy-D-gluconate => 2-Dehydro-3-deoxy-D-gluconate. 2-Amino-2-deoxy-D-gluconate <=> 2-Dehydro-3-deoxy-D-gluconate + Ammonia (R01544, EC 4.3.1.9). Catalysed by glucosaminate ammonia-lyase: trxB (NF676_05020).
* Deoxyribose <=> 2-Deoxy-D-ribose 5-phosphate. 2-Deoxy-D-ribose 5-phosphate + ADP <=> Deoxyribose + ATP (R02750, EC 2.7.1.15). Catalysed by ribokinase: rbsK.
* D-Ribose 1,5-bisphosphate => 5-Phospho-alpha-D-ribose 1-diphosphate. D-Ribose 1,5-bisphosphate + ATP <=> 5-Phospho-alpha-D-ribose 1-diphosphate + ADP (R06836, EC 2.7.4.23). Catalysed by ribose 1,5-bisphosphokinase: phnN (NF676_20305).

Modules complete in this genome:
* Pentose phosphate pathway, oxidative phase, glucose-6P => ribulose-5P (M00006)
* Pentose phosphate pathway, non-oxidative phase, fructose-6P => ribose-5P (M00007)
* Entner-Doudoroff pathway, glucose-6P => glyceraldehyde-3P + pyruvate (M00008)
